Valine, leucine and isoleucine biosynthesis in Thermus sp. CCB_US3_UF1
Subsystem of Path2Models BMID000000142580, a genome-scale metabolic model of Thermus sp. CCB_US3_UF1. It holds 24 reactions and 11 genes.
The model assigns no subsystems; reactions are grouped by the KEGG pathway of their KEGG reaction, so a group may be only a fragment of its pathway. Arrows are two-way because the pipeline did not curate directions.

1. R03898 (MNXR15483_i), EC 4.2.1.35
   H2O + citraconate(2-) ⇌ D-erythro-3-methylmalate(2-)  (intracellular)
   Genes: TCCBUS3UF1_8560 or TCCBUS3UF1_8570

2. (2R,3S)-3-methylmalate:NAD+ oxidoreductase (MNXR14719_i), EC 1.1.1.85, 1.1.1.n5
   NADH(2-) + CO(2) + 2-oxobutanoate ⇌ D-erythro-3-methylmalate(2-) + NAD(+)  (intracellular)
   Genes: TCCBUS3UF1_8550

3. 3-Isopropylmalate:NAD+ oxidoreductase (MNXR3132_i), EC 1.1.1.85
   H(+) + NADH(2-) + (2S)-2-isopropyl-3-oxosuccinate(2-) ⇌ NAD(+) + (2R,3S)-3-isopropylmalate(2-)  (intracellular)
   Genes: TCCBUS3UF1_8550

4. 3-Isopropylmalate hydro-lyase (MNXR3133_i), EC 4.2.1.33
   (2R,3S)-3-isopropylmalate(2-) ⇌ 2-isopropylmaleate(2-) + H2O  (intracellular)
   Genes: TCCBUS3UF1_8560 or TCCBUS3UF1_8570

5. 2-Isopropylmalate hydro-lyase (MNXR3134_i), EC 4.2.1.33
   (2S)-2-isopropylmalate(2-) ⇌ 2-isopropylmaleate(2-) + H2O  (intracellular)
   Genes: TCCBUS3UF1_8560 or TCCBUS3UF1_8570

6. L-leucine:NAD+ oxidoreductase (deaminating) (MNXR5732_i), EC 1.4.1.9
   H(+) + NADH(2-) + NH4(+) + 4-methyl-2-oxopentanoate ⇌ L-leucine zwitterion + H2O + NAD(+)  (intracellular)
   Genes: TCCBUS3UF1_18650

7. L-Leucine:2-oxoglutarate aminotransferase (MNXR31792_i), EC 2.6.1.42, 2.6.1.6, 2.6.1.67
   4-methyl-2-oxopentanoate + L-glutamate ⇌ L-leucine zwitterion + 2-oxoglutarate  (intracellular)
   Genes: TCCBUS3UF1_18650

8. L-Valine:2-oxoglutarate aminotransferase (MNXR32586_i), EC 2.6.1.42, 2.6.1.6
   3-methyl-2-oxobutanoate + L-glutamate ⇌ L-valine zwitterion + 2-oxoglutarate  (intracellular)
   Genes: TCCBUS3UF1_18650

9. L-Isoleucine:2-oxoglutarate aminotransferase (MNXR31743_i), EC 2.6.1.42, 2.6.1.67
   2-oxoglutarate + L-isoleucine zwitterion ⇌ (S)-3-methyl-2-oxovalerate + L-glutamate  (intracellular)
   Genes: TCCBUS3UF1_18650

10. (R)-2,3-Dihydroxy-3-methylpentanoate hydro-lyase (MNXR1536_i), EC 4.2.1.9
   H2O + (S)-3-methyl-2-oxovalerate ⇌ (2R,3R)-2,3-dihydroxy-3-methylpentanoate  (intracellular)
   Genes: TCCBUS3UF1_8520

11. (R)-2,3-Dihydroxy-3-methylpentanoate:NADP+ oxidoreductase (isomerizing) (MNXR15892_i), EC 1.1.1.86
   H(+) + (R)-3-hydroxy-3-methyl-2-oxopentanoate + NADPH ⇌ (2R,3R)-2,3-dihydroxy-3-methylpentanoate + NADP(+)  (intracellular)
   Genes: TCCBUS3UF1_9310

12. (R)-2,3-Dihydroxy-3-methylbutanoate:NADP+ oxidoreductase (isomerizing) (MNXR15675_i), EC 1.1.1.86
   H(+) + 3-hydroxy-3-methyl-2-oxobutanoate + NADPH ⇌ NADP(+) + 2,3-dihydroxy-3-methylbutanoate  (intracellular)
   Genes: TCCBUS3UF1_9310

13. 2,3-Dihydroxy-3-methylbutanoate hydro-lyase (MNXR1535_i), EC 4.2.1.9
   2,3-dihydroxy-3-methylbutanoate ⇌ H2O + 3-methyl-2-oxobutanoate  (intracellular)
   Genes: TCCBUS3UF1_8520

14. acetyl-CoA:3-methyl-2-oxobutanoate C-acetyltransferase (thioester-hydrolysing, carboxymethyl-forming) (MNXR3135_i), EC 2.3.3.13, 4.1.3.12
   H2O + acetyl-CoA(4-) + 3-methyl-2-oxobutanoate ⇌ H(+) + CoA + (2S)-2-isopropylmalate(2-)  (intracellular)
   Genes: TCCBUS3UF1_9320 or TCCBUS3UF1_9330

15. L-Valine:pyruvate aminotransferase (MNXR5342_i), EC 2.6.1.66
   3-methyl-2-oxobutanoate + L-alanine zwitterion ⇌ L-valine zwitterion + pyruvate  (intracellular)
   Genes: TCCBUS3UF1_18650

16. pyruvate:2-oxobutanoate acetaldehydetransferase (decarboxylating) (MNXR385_i), EC 2.2.1.6, 4.1.3.18
   H(+) + 2-oxobutanoate + pyruvate ⇌ (S)-2-hydroxy-2-ethyl-3-oxobutanoate + CO(2)  (intracellular)
   Genes: TCCBUS3UF1_9290 or TCCBUS3UF1_9300

17. (S)-2-Aceto-2-hydroxybutanoate:NADP+ oxidoreductase (isomerizing) (MNXR15893_i), EC 1.1.1.86, 5.4.99.3
   (S)-2-hydroxy-2-ethyl-3-oxobutanoate ⇌ (R)-3-hydroxy-3-methyl-2-oxopentanoate  (intracellular)
   Genes: TCCBUS3UF1_9310

18. pyruvate:pyruvate acetaldehydetransferase (decarboxylating) (MNXR392_i), EC 2.2.1.6, 4.1.3.18
   H(+) + 2 pyruvate ⇌ CO(2) + 2-acetyllactate  (intracellular)
   Genes: TCCBUS3UF1_9290 or TCCBUS3UF1_9300

19. 2-Acetolactate methylmutase (MNXR6714_i), EC 1.1.1.86, 5.4.99.3
   3-hydroxy-3-methyl-2-oxobutanoate ⇌ 2-acetyllactate  (intracellular)
   Genes: TCCBUS3UF1_9310

20. R01652 (MNXR3962_i), EC 1.1.1.85
   H(+) + (2S)-2-isopropyl-3-oxosuccinate(2-) ⇌ CO(2) + 4-methyl-2-oxopentanoate  (intracellular)
   Genes: TCCBUS3UF1_8550

21. L-Valine:NAD+ oxidoreductase(deaminating) (MNXR14818_i), EC 1.4.1.23, 1.4.1.9
   H(+) + NADH(2-) + NH4(+) + 3-methyl-2-oxobutanoate ⇌ L-valine zwitterion + H2O + NAD(+)  (intracellular)
   Genes: TCCBUS3UF1_18650

22. L-Isoleucine:NAD+ oxidoreductase(deaminating) (MNXR14982_i), EC 1.4.1.9
   H2O + L-isoleucine zwitterion + NAD(+) ⇌ H(+) + NADH(2-) + NH4(+) + (S)-3-methyl-2-oxovalerate  (intracellular)
   Genes: TCCBUS3UF1_18650

23. L-threonine ammonia-lyase (2-oxobutanoate-forming) (MNXR5058_i), EC 4.3.1.19
   NH4(+) + 2-oxobutanoate ⇌ L-threonine zwitterion  (intracellular)
   Genes: TCCBUS3UF1_20120

24. (R)-2-Methylmalate hydro-lyase (MNXR7636_i), EC 4.2.1.35
   H2O + citraconate(2-) ⇌ D-citramalate(2-)  (intracellular)
   Genes: TCCBUS3UF1_8560 or TCCBUS3UF1_8570